Regulon: Cagra.0430s0043 targets
Species: Capsella grandiflora
Database: PlantRegMap
Method: promoter scan with the factor's binding motif, no further support

Genes with the motif in their promoter (907):
Cagra.1725s0076, Cagra.1033s0006, Cagra.1725s0027, Cagra.1226s0013, Cagra.0596s0014, Cagra.0534s0009, Cagra.1383s0059, Cagra.0410s0008, Cagra.1725s0077, Cagra.0062s0029, Cagra.1968s0082, Cagra.0568s0064, Cagra.1952s0018, Cagra.5416s0005, Cagra.1262s0003, Cagra.0834s0015, Cagra.0993s0086, Cagra.6160s0007, Cagra.3356s0080, Cagra.1189s0065, Cagra.14743s0001, Cagra.0154s0002, Cagra.10421s0004, Cagra.0096s0062, Cagra.2830s0002,
Cagra.2238s0028, Cagra.4044s0006, Cagra.4553s0031, Cagra.1626s0001, Cagra.1629s0051, Cagra.8551s0002, Cagra.20893s0004, Cagra.6165s0001, Cagra.4297s0003, Cagra.0114s0012, Cagra.8658s0002, Cagra.1504s0063, Cagra.1695s0012, Cagra.8320s0001, Cagra.15036s0006, Cagra.0698s0017, Cagra.2197s0040, Cagra.6420s0007, Cagra.10339s0001, Cagra.3706s0020, Cagra.1671s0340, Cagra.1062s0018, Cagra.4354s0021, Cagra.1629s0078, Cagra.3364s0005,
Cagra.0084s0049, Cagra.1255s0003, Cagra.0568s0232, Cagra.3346s0017, Cagra.0993s0057, Cagra.9536s0007, Cagra.16749s0001, Cagra.1725s0002, Cagra.2238s0031, Cagra.1504s0021, Cagra.1150s0013, Cagra.0084s0076, Cagra.0568s0153, Cagra.0860s0002, Cagra.3501s0148, Cagra.2519s0043, Cagra.0483s0063, Cagra.1629s0084, Cagra.3517s0014, Cagra.29212s0002, Cagra.0824s0115, Cagra.0612s0064, Cagra.0993s0083, Cagra.0612s0001, Cagra.3001s0002,
Cagra.0566s0006, Cagra.7526s0009, Cagra.5497s0011, Cagra.10427s0028, Cagra.8284s0001, Cagra.0844s0010, Cagra.3182s0001, Cagra.3807s0056, Cagra.2044s0004, Cagra.15822s0006, Cagra.0932s0014, Cagra.6400s0006, Cagra.0542s0052, Cagra.0434s0032, Cagra.2007s0043, Cagra.4694s0006, Cagra.0133s0009, Cagra.2636s0002, Cagra.1508s0172, Cagra.1695s0019, Cagra.2961s0038, Cagra.14900s0004, Cagra.0690s0031, Cagra.2925s0040, Cagra.7993s0013,
Cagra.13056s0007, Cagra.1671s0102, Cagra.0605s0095, Cagra.1549s0007, Cagra.0701s0012, Cagra.2235s0036, Cagra.0993s0039, Cagra.0609s0004, Cagra.9908s0002, Cagra.0605s0077, Cagra.4396s0042, Cagra.0114s0051, Cagra.3467s0039, Cagra.1194s0026, Cagra.0147s0064, Cagra.1642s0059, Cagra.15876s0001, Cagra.1535s0004, Cagra.6942s0014, Cagra.0926s0054, Cagra.0799s0013, Cagra.1681s0058, Cagra.1968s0010, Cagra.3807s0046, Cagra.5131s0001,
Cagra.2968s0010, Cagra.4354s0005, Cagra.0844s0030, Cagra.2654s0007, Cagra.5249s0017, Cagra.0402s0002, Cagra.29689s0001, Cagra.0248s0022, Cagra.14982s0007, Cagra.1914s0013, Cagra.10427s0020, Cagra.4395s0012, Cagra.0690s0058, Cagra.1390s0006, Cagra.1491s0004, Cagra.1051s0002, Cagra.30264s0001, Cagra.0612s0102, Cagra.6777s0002, Cagra.2969s0005, Cagra.0686s0057, Cagra.11446s0003, Cagra.1091s0001, Cagra.1952s0019, Cagra.2350s0013,
Cagra.1725s0087, Cagra.0202s0066, Cagra.1036s0061, Cagra.0551s0047, Cagra.10875s0001, Cagra.0605s0052, Cagra.0964s0007, Cagra.0805s0016, Cagra.2281s0004, Cagra.2117s0047, Cagra.0096s0077, Cagra.0509s0002, Cagra.0568s0211, Cagra.3134s0011, Cagra.3527s0041, Cagra.1637s0008, Cagra.1220s0008, Cagra.1981s0003, Cagra.0114s0071, Cagra.11546s0016, Cagra.1671s0043, Cagra.1211s0004, Cagra.0056s0012, Cagra.3366s0025, Cagra.0751s0033,
Cagra.0133s0125, Cagra.2622s0015, Cagra.2238s0105, Cagra.1317s0041, Cagra.1226s0091, Cagra.5647s0036, Cagra.3356s0048, Cagra.0154s0016, Cagra.1655s0021, Cagra.0316s0046, Cagra.7888s0007, Cagra.3678s0002, Cagra.1085s0080, Cagra.2236s0037, Cagra.0612s0034, Cagra.9070s0001, Cagra.6307s0002, Cagra.10198s0002, Cagra.3380s0007, Cagra.1822s0038, Cagra.1535s0005, Cagra.3474s0002, Cagra.12145s0001, Cagra.0562s0017, Cagra.0202s0057,
Cagra.19572s0001, Cagra.7242s0006, Cagra.0698s0021, Cagra.3030s0002, Cagra.0239s0012, Cagra.1742s0039, Cagra.1150s0001, Cagra.5323s0016, Cagra.3474s0003, Cagra.1777s0027, Cagra.1085s0070, Cagra.1704s0006, Cagra.3392s0015, Cagra.4395s0172, Cagra.2236s0030, Cagra.1268s0012, Cagra.1838s0019, Cagra.0316s0036, Cagra.4352s0001, Cagra.1451s0005, Cagra.0799s0068, Cagra.3434s0001, Cagra.0495s0068, Cagra.0612s0048, Cagra.2692s0030,
Cagra.1725s0139, Cagra.1595s0017, Cagra.0612s0021, Cagra.3807s0055, Cagra.9536s0021, Cagra.0050s0032, Cagra.1889s0014, Cagra.0248s0002, Cagra.1655s0033, Cagra.1642s0069, Cagra.6677s0005, Cagra.1597s0001, Cagra.4354s0007, Cagra.1655s0041, Cagra.0578s0023, Cagra.0076s0003, Cagra.1262s0034, Cagra.1707s0011, Cagra.2197s0003, Cagra.3517s0034, Cagra.4138s0033, Cagra.3501s0019, Cagra.9801s0021, Cagra.6942s0041, Cagra.23298s0002,
Cagra.1632s0012, Cagra.4138s0036, Cagra.2519s0022, Cagra.2662s0008, Cagra.1655s0057, Cagra.2151s0002, Cagra.1508s0122, Cagra.2515s0007, Cagra.0612s0027, Cagra.29077s0001, Cagra.0007s0073, Cagra.5380s0001, Cagra.3542s0006, Cagra.5222s0003, Cagra.1085s0074, Cagra.5414s0001, Cagra.1078s0017, Cagra.1945s0011, Cagra.1043s0039, Cagra.8874s0012, Cagra.2848s0028, Cagra.2662s0005, Cagra.10374s0002, Cagra.0686s0059, Cagra.1508s0059,
Cagra.0334s0006, Cagra.1504s0064, Cagra.4348s0011, Cagra.8563s0003, Cagra.0686s0042, Cagra.1080s0015, Cagra.5058s0009, Cagra.4395s0047, Cagra.1914s0014, Cagra.0084s0062, Cagra.1043s0008, Cagra.8005s0004, Cagra.4093s0005, Cagra.13768s0014, Cagra.5013s0007, Cagra.7888s0001, Cagra.3807s0054, Cagra.2418s0025, Cagra.1632s0013, Cagra.5641s0007, Cagra.1179s0001, Cagra.3467s0046, Cagra.1511s0007, Cagra.2238s0003, Cagra.1246s0002,
Cagra.0712s0003, Cagra.1504s0013, Cagra.0799s0033, Cagra.1968s0023, Cagra.1085s0015, Cagra.5954s0013, Cagra.10726s0012, Cagra.1671s0269, Cagra.0716s0062, Cagra.5070s0008, Cagra.19778s0002, Cagra.2238s0091, Cagra.1508s0119, Cagra.0686s0058, Cagra.4849s0004, Cagra.1707s0008, Cagra.7048s0003, Cagra.2692s0033, Cagra.1671s0345, Cagra.1671s0106, Cagra.1961s0015, Cagra.13749s0003, Cagra.0114s0018, Cagra.0084s0075, Cagra.4306s0006,
Cagra.3474s0013, Cagra.5961s0003, Cagra.10733s0002, Cagra.0690s0012, Cagra.2935s0014, Cagra.1777s0017, Cagra.0535s0001, Cagra.0167s0012, Cagra.0570s0012, Cagra.2849s0004, Cagra.1036s0026, Cagra.0407s0005, Cagra.5742s0007, Cagra.2374s0053, Cagra.0860s0014, Cagra.2629s0007, Cagra.1194s0069, Cagra.1629s0093, Cagra.1742s0042, Cagra.1914s0035, Cagra.1968s0046, Cagra.18255s0001, Cagra.6008s0004, Cagra.0736s0027, Cagra.2117s0068,
Cagra.0026s0021, Cagra.0664s0054, Cagra.8005s0011, Cagra.1443s0008, Cagra.0568s0019, Cagra.4306s0007, Cagra.2197s0009, Cagra.0114s0016, Cagra.2675s0005, Cagra.0255s0021, Cagra.0684s0002, Cagra.3517s0023, Cagra.3050s0002, Cagra.2519s0014, Cagra.0568s0111, Cagra.25689s0001, Cagra.0799s0099, Cagra.0897s0017, Cagra.1504s0011, Cagra.18080s0002, Cagra.5118s0021, Cagra.15036s0007, Cagra.1085s0030, Cagra.1562s0020, Cagra.8024s0011,
Cagra.0605s0035, Cagra.6624s0027, Cagra.8005s0026, Cagra.2564s0032, Cagra.0301s0032, Cagra.2692s0019, Cagra.4093s0011, Cagra.0263s0015, Cagra.2178s0006, Cagra.3262s0025, Cagra.0897s0088, Cagra.2350s0055, Cagra.1671s0174, Cagra.10786s0001, Cagra.1595s0001, Cagra.1225s0086, Cagra.5862s0018, Cagra.2761s0006, Cagra.0569s0005, Cagra.7671s0001, Cagra.2925s0018, Cagra.0952s0001, Cagra.13611s0002, Cagra.1561s0026, Cagra.1085s0075,
Cagra.5557s0004, Cagra.1889s0022, Cagra.6942s0036, Cagra.4063s0003, Cagra.0650s0006, Cagra.1383s0002, Cagra.0402s0003, Cagra.3517s0022, Cagra.0570s0033, Cagra.2281s0014, Cagra.13389s0007, Cagra.0157s0012, Cagra.0946s0017, Cagra.0084s0073, Cagra.2622s0021, Cagra.2623s0009, Cagra.1085s0027, Cagra.1194s0042, Cagra.0568s0237, Cagra.0134s0014, Cagra.0635s0003, Cagra.1725s0075, Cagra.1433s0006, Cagra.0342s0051, Cagra.0483s0075,
Cagra.3802s0001, Cagra.7888s0008, Cagra.0716s0063, Cagra.3910s0007, Cagra.1838s0009, Cagra.3706s0035, Cagra.11315s0005, Cagra.2346s0010, Cagra.0096s0089, Cagra.1642s0092, Cagra.0450s0028, Cagra.2175s0006, Cagra.0891s0073, Cagra.0248s0025, Cagra.10445s0015, Cagra.4031s0027, Cagra.1696s0019, Cagra.4395s0171, Cagra.28108s0001, Cagra.0537s0017, Cagra.0844s0040, Cagra.11502s0004, Cagra.2240s0045, Cagra.0077s0024, Cagra.4395s0221,
Cagra.0086s0058, Cagra.4222s0006, Cagra.0629s0005, Cagra.14373s0001, Cagra.1131s0021, Cagra.0605s0050, Cagra.0096s0090, Cagra.5742s0010, Cagra.1645s0003, Cagra.7254s0001, Cagra.0596s0037, Cagra.1968s0049, Cagra.2117s0052, Cagra.3477s0001, Cagra.0568s0189, Cagra.10445s0012, Cagra.0686s0021, Cagra.0133s0048, Cagra.0926s0013, Cagra.4395s0104, Cagra.1085s0026, Cagra.0824s0080, Cagra.1262s0042, Cagra.2104s0036, Cagra.5414s0016,
Cagra.8586s0005, Cagra.0026s0065, Cagra.5249s0015, Cagra.0796s0028, Cagra.4395s0222, Cagra.8005s0021, Cagra.0301s0095, Cagra.0566s0015, Cagra.0050s0073, Cagra.1268s0027, Cagra.0888s0003, Cagra.0248s0024, Cagra.1681s0057, Cagra.1642s0082, Cagra.4622s0004, Cagra.0807s0020, Cagra.4395s0163, Cagra.5414s0030, Cagra.1752s0003, Cagra.0993s0064, Cagra.1671s0212, Cagra.1226s0034, Cagra.0404s0003, Cagra.1725s0074, Cagra.2515s0017,
Cagra.0993s0112, Cagra.4003s0032, Cagra.5742s0005, Cagra.0538s0002, Cagra.8967s0006, Cagra.2848s0005, Cagra.9553s0008, Cagra.0114s0023, Cagra.6008s0003, Cagra.10421s0001, Cagra.2438s0032, Cagra.3467s0056, Cagra.3501s0033, Cagra.16630s0011, Cagra.15036s0057, Cagra.0909s0028, Cagra.0925s0053, Cagra.4268s0011, Cagra.21839s0002, Cagra.0716s0014, Cagra.0090s0005, Cagra.7458s0003, Cagra.15487s0002, Cagra.1968s0152, Cagra.0216s0017,
Cagra.0090s0013, Cagra.1917s0015, Cagra.5742s0006, Cagra.1742s0021, Cagra.1961s0095, Cagra.0147s0037, Cagra.2897s0022, Cagra.1095s0001, Cagra.10221s0003, Cagra.0495s0015, Cagra.0998s0002, Cagra.0255s0030, Cagra.2418s0028, Cagra.3517s0018, Cagra.23907s0008, Cagra.15036s0042, Cagra.0454s0003, Cagra.4415s0004, Cagra.0381s0005, Cagra.2625s0028, Cagra.1317s0042, Cagra.3366s0013, Cagra.0925s0074, Cagra.4354s0006, Cagra.0096s0014,
Cagra.1100s0004, Cagra.1725s0025, Cagra.23157s0002, Cagra.7526s0010, Cagra.2238s0041, Cagra.0534s0016, Cagra.8807s0004, Cagra.2623s0008, Cagra.6594s0003, Cagra.2236s0014, Cagra.2240s0040, Cagra.0114s0024, Cagra.2629s0004, Cagra.1225s0045, Cagra.2197s0046, Cagra.0463s0003, Cagra.1777s0028, Cagra.21735s0002, Cagra.0003s0013, Cagra.1232s0023, Cagra.4395s0023, Cagra.0352s0033, Cagra.0159s0004, Cagra.9680s0001, Cagra.0690s0049,
Cagra.4243s0007, Cagra.0736s0012, Cagra.3373s0039, Cagra.3392s0001, Cagra.0897s0027, Cagra.3954s0008, Cagra.15036s0024, Cagra.1317s0043, Cagra.4476s0002, Cagra.3364s0015, Cagra.1225s0044, Cagra.3474s0014, Cagra.1637s0009, Cagra.0487s0013, Cagra.15225s0006, Cagra.29644s0001, Cagra.6845s0035, Cagra.5222s0009, Cagra.0157s0013, Cagra.3356s0061, Cagra.21079s0002, Cagra.1365s0028, Cagra.1062s0019, Cagra.0104s0019, Cagra.0084s0072,
Cagra.1561s0050, Cagra.7028s0002, Cagra.1655s0016, Cagra.3474s0011, Cagra.1671s0049, Cagra.4190s0002, Cagra.13611s0003, Cagra.2007s0046, Cagra.4003s0037, Cagra.0562s0010, Cagra.2848s0081, Cagra.0844s0029, Cagra.4399s0021, Cagra.2848s0007, Cagra.10445s0014, Cagra.3474s0006, Cagra.3501s0146, Cagra.3501s0068, Cagra.13316s0003, Cagra.0799s0103, Cagra.6169s0002, Cagra.1360s0005, Cagra.0202s0040, Cagra.7352s0002, Cagra.8942s0003,
Cagra.1225s0023, Cagra.18459s0005, Cagra.2848s0021, Cagra.3631s0004, Cagra.1378s0009, Cagra.1671s0225, Cagra.1850s0026, Cagra.2236s0004, Cagra.26570s0001, Cagra.2453s0002, Cagra.0568s0028, Cagra.2117s0045, Cagra.1226s0035, Cagra.1317s0048, Cagra.6814s0003, Cagra.4395s0118, Cagra.0338s0003, Cagra.1264s0005, Cagra.0301s0010, Cagra.1317s0083, Cagra.3806s0001, Cagra.0891s0099, Cagra.0684s0012, Cagra.0897s0010, Cagra.3517s0019,
Cagra.3501s0046, Cagra.4169s0008, Cagra.3706s0029, Cagra.8444s0001, Cagra.0664s0061, Cagra.2117s0023, Cagra.1372s0035, Cagra.1772s0012, Cagra.9566s0008, Cagra.3262s0028, Cagra.0690s0011, Cagra.0567s0012, Cagra.1695s0003, Cagra.1914s0034, Cagra.4138s0047, Cagra.21934s0002, Cagra.0026s0020, Cagra.1891s0007, Cagra.1194s0061, Cagra.9217s0005, Cagra.10427s0030, Cagra.1787s0006, Cagra.3392s0003, Cagra.0917s0032, Cagra.1194s0068,
Cagra.8874s0009, Cagra.1361s0053, Cagra.9601s0001, Cagra.3262s0014, Cagra.7286s0003, Cagra.1225s0030, Cagra.6019s0007, Cagra.0380s0047, Cagra.0096s0076, Cagra.0897s0063, Cagra.0001s0024, Cagra.1725s0113, Cagra.3691s0001, Cagra.2622s0022, Cagra.1249s0010, Cagra.0301s0054, Cagra.0007s0045, Cagra.13960s0004, Cagra.0043s0005, Cagra.17899s0002, Cagra.4554s0005, Cagra.6777s0014, Cagra.0917s0035, Cagra.4395s0148, Cagra.2692s0002,
Cagra.0541s0003, Cagra.0812s0024, Cagra.0096s0075, Cagra.3706s0038, Cagra.1626s0021, Cagra.0846s0010, Cagra.6942s0021, Cagra.2238s0034, Cagra.0248s0135, Cagra.1189s0022, Cagra.1378s0003, Cagra.12562s0004, Cagra.0884s0012, Cagra.0084s0085, Cagra.4395s0019, Cagra.1158s0005, Cagra.0897s0062, Cagra.0834s0045, Cagra.5105s0003, Cagra.2186s0001, Cagra.2151s0006, Cagra.6133s0035, Cagra.0701s0013, Cagra.8287s0004, Cagra.0844s0039,
Cagra.1595s0013, Cagra.4395s0144, Cagra.14026s0005, Cagra.2098s0047, Cagra.4395s0198, Cagra.0664s0053, Cagra.0844s0038, Cagra.4093s0028, Cagra.9217s0030, Cagra.0531s0014, Cagra.24722s0001, Cagra.5118s0024, Cagra.0917s0014, Cagra.3264s0015, Cagra.4118s0006, Cagra.1671s0031, Cagra.1838s0044, Cagra.1511s0003, Cagra.3126s0018, Cagra.1508s0135, Cagra.0312s0001, Cagra.1226s0012, Cagra.4306s0012, Cagra.3744s0006, Cagra.7526s0013,
Cagra.0779s0009, Cagra.3976s0005, Cagra.3517s0055, Cagra.3264s0004, Cagra.22881s0001, Cagra.0909s0021, Cagra.2306s0005, Cagra.4137s0001, Cagra.1671s0372, Cagra.2381s0022, Cagra.4395s0141, Cagra.2519s0012, Cagra.1968s0140, Cagra.0808s0008, Cagra.3519s0007, Cagra.2637s0011, Cagra.4190s0003, Cagra.1632s0037, Cagra.0301s0088, Cagra.0612s0046, Cagra.0096s0007, Cagra.0666s0002, Cagra.1399s0005, Cagra.6254s0043, Cagra.1508s0009,
Cagra.3055s0015, Cagra.4205s0004, Cagra.0450s0011, Cagra.3696s0013, Cagra.2623s0002, Cagra.1889s0015, Cagra.3138s0007, Cagra.0909s0024, Cagra.2961s0018, Cagra.1013s0038, Cagra.2564s0028, Cagra.0187s0001, Cagra.1655s0045, Cagra.2104s0015, Cagra.6133s0005, Cagra.10289s0001, Cagra.1561s0044, Cagra.10745s0002, Cagra.0534s0032, Cagra.13316s0004, Cagra.0946s0019, Cagra.3631s0012, Cagra.5770s0005, Cagra.3380s0002, Cagra.4395s0199,
Cagra.2771s0007, Cagra.2238s0016, Cagra.1262s0041, Cagra.2117s0007, Cagra.1891s0010, Cagra.6594s0026, Cagra.0134s0015, Cagra.10540s0001, Cagra.0551s0039, Cagra.0684s0001, Cagra.2236s0015, Cagra.0001s0028, Cagra.2564s0010, Cagra.0551s0021, Cagra.1952s0001, Cagra.1597s0020, Cagra.3271s0009, Cagra.3501s0039, Cagra.3025s0009, Cagra.3432s0015, Cagra.1554s0001, Cagra.2098s0048, Cagra.1317s0025, Cagra.4011s0007, Cagra.0643s0002,
Cagra.4153s0019, Cagra.5641s0039, Cagra.5118s0029, Cagra.2238s0027, Cagra.4553s0001, Cagra.3356s0059, Cagra.1261s0010, Cagra.1569s0006, Cagra.2021s0005, Cagra.1361s0029, Cagra.1725s0123, Cagra.5414s0051, Cagra.2093s0011, Cagra.13768s0015, Cagra.6049s0003, Cagra.2864s0002, Cagra.3467s0014, Cagra.3651s0007, Cagra.4137s0030, Cagra.8586s0006, Cagra.3812s0004, Cagra.1080s0010, Cagra.1561s0043, Cagra.1225s0043, Cagra.0239s0050,
Cagra.0568s0125, Cagra.2350s0014, Cagra.0799s0045, Cagra.29975s0001, Cagra.0897s0078, Cagra.0605s0096, Cagra.0462s0002, Cagra.22543s0001, Cagra.6777s0025, Cagra.6624s0019, Cagra.0799s0062, Cagra.0487s0021, Cagra.2238s0104, Cagra.4243s0006, Cagra.2968s0009, Cagra.11546s0002, Cagra.1671s0400, Cagra.0799s0075, Cagra.1671s0398, Cagra.0568s0152, Cagra.1671s0215, Cagra.2240s0054, Cagra.0434s0010, Cagra.0007s0060, Cagra.4138s0026,
Cagra.1390s0002, Cagra.3631s0003, Cagra.1569s0018, Cagra.7355s0003, Cagra.0159s0003, Cagra.1043s0033, Cagra.0998s0019, Cagra.2453s0001, Cagra.1136s0009, Cagra.1659s0014, Cagra.12428s0014, Cagra.0104s0008, Cagra.3517s0054, Cagra.19594s0003, Cagra.1681s0051, Cagra.1696s0028, Cagra.1062s0032, Cagra.1891s0008, Cagra.2275s0001, Cagra.3055s0006, Cagra.1535s0015, Cagra.20992s0001, Cagra.0684s0016, Cagra.0891s0013, Cagra.2374s0059,
Cagra.0334s0005, Cagra.0834s0034, Cagra.2281s0018, Cagra.3449s0004, Cagra.0228s0067, Cagra.4395s0206, Cagra.0993s0063
